Organism: Vaccinium macrocarpon
Source: MapMan bin assignment (PLAZA 5.0)

Genes assigned to this bin (2):
- vmacro18557
- vmacro04650

MapMan bin: Cytoskeleton organisation > microfilament network > actin-membrane compartment interaction > NET-type actin-membrane nexus protein families > actin-binding protein (NET2)
Identifier: 20.2.5.1.2
Parent bin: Cytoskeleton organisation > microfilament network > actin-membrane compartment interaction > NET-type actin-membrane nexus protein families
